Organism: Carica papaya
Source: MapMan bin assignment (PLAZA 5.0)

Galacturonosyltransferase (6):
Cpa.g.sc16.63, Cpa.g.sc14.73, Cpa.g.sc151.46, Cpa.g.sc1.221, Cpa.g.sc5.324, Cpa.g.sc37.85

Glucuronosyltransferase activities (5):
Cpa.g.sc1.13, Cpa.g.sc42.120, Cpa.g.sc48.45, Cpa.g.sc49.12, Cpa.g.sc49.61

Xylosyltransferase activities (6):
Cpa.g.sc286.11, Cpa.g.sc55.103, Cpa.g.sc7.258, Cpa.g.sc13.182, Cpa.g.sc38.66, Cpa.g.sc366.2

MapMan bin: Cell wall organisation > hemicellulose > xylan > biosynthesis
Identifier: 21.2.2.1
Parent bin: Cell wall organisation > hemicellulose > xylan
Child terms with annotated genes: Cell wall organisation > hemicellulose > xylan > biosynthesis > galacturonosyltransferase (6); Cell wall organisation > hemicellulose > xylan > biosynthesis > glucuronosyltransferase activities (5); Cell wall organisation > hemicellulose > xylan > biosynthesis > xylosyltransferase activities (6)
